Lanosterol biosynthesis in Heliocybe sulcata

Class: Terpene metabolism. Proteins placed by automatic annotation (unreviewed entries).

Sub-pathway: lanosterol from farnesyl diphosphate
Step 1 of 3: squalene synthase (EC 2.5.1.21). Genes: OE88DRAFT_1656227 (A0A5C3NCY9)
  2 (2E,6E)-farnesyl diphosphate + NADPH + H(+) = squalene + 2 diphosphate + NADP(+) [RHEA:32295]
  2 (2E,6E)-farnesyl diphosphate + NADH + H(+) = squalene + 2 diphosphate + NAD(+) [RHEA:32299]
Step 1 of 3: squalene synthase (EC 2.5.1.21). Genes: OE88DRAFT_1664098 (A0A5C3MTL2)
  2 (2E,6E)-farnesyl diphosphate + NADH + H(+) = squalene + 2 diphosphate + NAD(+) [RHEA:32299]
  2 (2E,6E)-farnesyl diphosphate + NADPH + H(+) = squalene + 2 diphosphate + NADP(+) [RHEA:32295]
Step 2 of 3: squalene monooxygenase (EC 1.14.14.17). Genes: OE88DRAFT_536102 (A0A5C3MUA5)
  squalene + reduced [NADPH--hemoprotein reductase] + O2 = (S)-2,3-epoxysqualene + oxidized [NADPH--hemoprotein reductase] + H2O + H(+) [RHEA:25282]
